# Circadian rhythm - fly - Lepisosteus oculatus (spotted gar)
KEGG pathway loc04711
Organism: Lepisosteus oculatus (spotted gar) (Eukaryotes > Animals > Fishes > other Actinopterygii)
The steps and any description are KEGG's general ones. This genome's genes are matched to them by orthology.
Class: Organismal Systems > Environmental adaptation

Interactions and regulation (reference wiring, genes placed by orthology):
  Key: -> activation, -| inhibition, => induced expression, =| repressed expression, --- binding, -+- dissociation, ..> indirect effect, -/- lost interaction, ... state change.
  csnk1e phosphorylates per2
  per2 -> the complex of csnk1e + per2
  the complex of csnk1e + per2 ... the complex of csnk1e + per2
  the complex of csnk1e + per2 ... the complex of csnk1e + per2
  the complex of csnk1e + per2 -| the complex of bmal1b + clocka
  the complex of bmal1b + clocka => per2; hlfb
  hlfb => clocka; bmal1b
  the complex of lsm12b + atxn2 -> per2 (indirect effect)

Genes:
  clocka (102696965): circadian locomoter output cycles protein kaput-like isoform X1 [K02223; EC 2.3.1.48]
  bmal1b (102693659): aryl hydrocarbon receptor nuclear translocator-like protein 1 [K02296]
  per2 (102694501): LOW QUALITY PROTEIN: period circadian protein homolog 2 [K02633]
  gsk3ba (102692161): glycogen synthase kinase-3 beta isoform X4 [K03083; EC 2.7.11.26]
  csnk1e (102698846): casein kinase I isoform epsilon-like [K08960; EC 2.7.11.1]
  hlfb (102684467): hepatic leukemia factor [K09057]
  atxn2 (102682538): ataxin-2 [K23625]
  lsm12b (102683614): protein LSM12 [K23643]
